A KEGG organism pathway
Organism: Candidatus Pseudomonas adelgestsugas (Prokaryotes > Bacteria > other Gammaproteobacteria > Pseudomonas)
Projected from a reference pathway through KEGG orthologs, so not all of it need apply to this organism.

## Genes
* fadD (C3B55_00901): Long-chain-fatty-acid--CoA ligase [K01897; EC 6.2.1.3]
* icd (C3B55_00451): Isocitrate dehydrogenase [NADP] [K00031; EC 1.1.1.42]
* sodB (C3B55_00904): Superoxide dismutase [Fe] [K04564; EC 1.15.1.1]

The pathway described above: Peroxisome - Candidatus Pseudomonas adelgestsugas
KEGG pathway pade04146
Class: Cellular Processes > Transport and catabolism

Peroxisomes are essential organelles that play a key role in redox signalling and lipid homeostasis. They contribute to many crucial metabolic processes such as fatty acid oxidation, biosynthesis of ether lipids and free radical detoxification. The biogenesis of peroxisomes starts with the early peroxins PEX3, PEX16 and PEX19 and proceeds via several steps. The import of membrane proteins into peroxisomes needs PEX19 for recognition, targeting and insertion via docking at PEX3. Matrix proteins in the cytosol are recognized by peroxisomal targeting signals (PTS) and transported to the docking complex at the peroxisomal membrane. Peroxisomes' deficiencies lead to severe and often fatal inherited peroxisomal disorders (PD). PDs are usually classified in two groups. The first group is disorders of peroxisome biogenesis which include Zellweger syndrome, and the second group is single peroxisomal enzyme deficiencies.
